One subsystem of EMBL GEMs Flavobacterium antarcticum DSM 19726, a genome-scale metabolic model of Flavobacterium antarcticum DSM 19726: 10 reactions and 8 genes.
The model file names no subsystems; reactions are grouped by the subsystem or pathway that their identifiers have in BiGG, VMH, KEGG or MetaCyc, so a group may be only a fragment of its pathway.

reaction | equation | compartment | EC | gene rule | PMID
Aspartate kinase | L-Aspartate + ATP ⇌ 4-Phospho-L-aspartate + ADP | cytosol | 2.7.2.4 | WP_022826978.1 or WP_022828879.1 | -
Aspartate-semialdehyde dehydrogenase | L-Aspartate 4-semialdehyde + NADP+ + Phosphate ⇌ 4-Phospho-L-aspartate + H+ + NADPH | cytosol | 1.2.1.11 | WP_022828924.1 | -
L-allo-threonine dehydrogenase | L-Allo-threonine + NADP+ ⇌ L-2-Amino-3-oxobutanoate + H+ + NADPH | cytosol | 1.1.1.381 | WP_022827662.1 | -
Homoserine dehydrogenase (NADPH) | L-Homoserine + NADP+ ⇌ L-Aspartate 4-semialdehyde + H+ + NADPH | cytosol | 1.1.1.3 | WP_022826978.1 | -
Dihydrodipicolinate synthase | L-Aspartate 4-semialdehyde + Pyruvate → 2,3-Dihydrodipicolinate + H+ + 2 H2O | cytosol | - | WP_022828221.1 | -
Dihydrodipicolinate reductase (NADPH) | 2,3-Dihydrodipicolinate + H+ + NADPH → NADP+ + 2,3,4,5-Tetrahydrodipicolinate | cytosol | 1.3.1.26 | WP_022826960.1 | -
Tetrahydrodipicolinate succinylase | H2O + Succinyl-CoA + 2,3,4,5-Tetrahydrodipicolinate → CoA + N-Succinyl-2-L-amino-6-oxoheptanedioate | cytosol | 2.3.1.117 | WP_022828802.1 | -
Succinyldiaminopimelate transaminase | 2-Oxoglutarate + N-Succinyl-LL-2,6-diaminoheptanedioate ⇌ L-Glutamate + N-Succinyl-2-L-amino-6-oxoheptanedioate | cytosol | 2.6.1.17 | - | -
Succinyl-diaminopimelate desuccinylase | H2O + N-Succinyl-LL-2,6-diaminoheptanedioate → LL-2,6-Diaminoheptanedioate + Succinate | cytosol | 3.5.1.18 | - | -
Diaminopimelate epimerase | LL-2,6-Diaminoheptanedioate ⇌ Meso-2,6-Diaminoheptanedioate | cytosol | 5.1.1.7 | WP_022829044.1 | -

Subsystem: Threonine and Lysine Metabolism